EMBL GEMs Leuconostoc fallax KCTC 3537: Oxidative Phosphorylation
Organism: Leuconostoc fallax KCTC 3537
4 reactions and 4 genes.
The model file names no subsystems; reactions are grouped by the subsystem or pathway that their identifiers have in BiGG, VMH, KEGG or MetaCyc, so a group may be only a fragment of its pathway.

1. Calcium transport via ABC system, EC 3.6.3.8
   ATP [cytosol] + H2O [cytosol] + Calcium [extracellular space] → ADP [cytosol] + Calcium [cytosol] + H+ [cytosol] + Phosphate [cytosol]
   Genes: WP_050792586.1

2. Dimethyl sulfoxide reductase (Demethylmenaquinol 8)
   2-Demethylmenaquinol 8 [cytosol] + Dimethyl sulfoxide [extracellular space] → 2-Demethylmenaquinone 8 [cytosol] + Dimethyl sulfide [extracellular space] + H2O [extracellular space]

3. Succinate dehyrdogenase
   Flavin adenine dinucleotide reduced + Ubiquinone-8 → Flavin adenine dinucleotide oxidized + Ubiquinol-8  (cytosol)

4. Thioredoxin reductase (NADPH), EC 1.8.1.9
   H+ + Nicotinamide adenine dinucleotide phosphate - reduced + Oxidized thioredoxin → Nicotinamide adenine dinucleotide phosphate + Reduced thioredoxin  (cytosol)
   Genes: WP_010007256.1 or WP_010007321.1 or WP_010008726.1